Organism: Lactuca sativa
Source: MapMan bin assignment (PLAZA 5.0)

Subgroup 1 (2):
Lsat_1_v5_gn_4_84780, Lsat_1_v5_gn_2_74420

Subgroup 2 (1):
Lsat_1_v5_gn_8_147101

Subgroup 3 (1):
Lsat_1_v5_gn_8_96840

Subgroup 4 (1):
Lsat_1_v5_gn_8_144040

Subgroup 5 (1):
Lsat_1_v5_gn_3_138600

Subgroup 6 (2):
Lsat_1_v5_gn_1_35300, Lsat_1_v5_gn_5_130960

Subgroup 7 (1):
Lsat_1_v5_gn_3_9121

MapMan bin: Vesicle trafficking > post-Golgi trafficking > vesicle tethering > Golgin-mediated tethering
Identifier: 22.3.4.10
Parent bin: Vesicle trafficking > post-Golgi trafficking > vesicle tethering
Child terms with annotated genes: Vesicle trafficking > post-Golgi trafficking > vesicle tethering > Golgin-mediated tethering > golgin (GRIP) (2); Vesicle trafficking > post-Golgi trafficking > vesicle tethering > Golgin-mediated tethering > golgin (CASP) (1); Vesicle trafficking > post-Golgi trafficking > vesicle tethering > Golgin-mediated tethering > golgin (GC1) (1); Vesicle trafficking > post-Golgi trafficking > vesicle tethering > Golgin-mediated tethering > golgin (GC2) (1); Vesicle trafficking > post-Golgi trafficking > vesicle tethering > Golgin-mediated tethering > golgin (GC3/GC4) (1); Vesicle trafficking > post-Golgi trafficking > vesicle tethering > Golgin-mediated tethering > golgin (GC5/TMF) (2); Vesicle trafficking > post-Golgi trafficking > vesicle tethering > Golgin-mediated tethering > golgin (GC6) (1)
